The canonical retinoid cycle in rods (twilight vision)

Organism: Drosophila melanogaster
Source: Reactome R-DME-2453902; GO: retinoid metabolic process (GO:0001523)

Inferred computationally, by protein orthology, from the curated human pathway; names of forms and residue numbers follow that pathway's proteins.

PMID: 20188572, 22074927, 16688755, 21350678

Part of: Visual phototransduction

Steps, following the curated links (steps without a link are placed after those that make their inputs):

Step 1: RPE65 isomero-hydrolyses atREs to 11cROL
Equation: atRE [lipid droplet] + H2O [cytosol] => RCOO- [lipid droplet] + 11cROL [cytosol] + H+ [cytosol]
Enzyme or catalyst: ninaB {N-palmitoyl-L-cysteine at 112} [plasma membrane], all-trans-retinyl-palmitate hydrolase, 11-cis retinol forming activity (EC 3.1.1.64)
Positive regulators: MYO7A (ck) [cytosol]
Where:
  atRE = all-trans-retinyl ester
  RCOO- = fatty acid anion
  11cROL = 11-cis-retinol
PMID: 19049981, 21493626
Followed by: step 2

Step 2: 11cROL binds to RLBP1 to form RLBP1:11cROL
Equation: Homologues of RLBP1 + 11cROL => RLBP1:11cROL
Compartment: cytosol
Where:
  Homologues of RLBP1 = any of Cralbp(2-317), RLBP1 (CG10657)
  RLBP1:11cROL = complex of Homologues of RLBP1, 11cROL
PMID: 9541407, 7929238
Followed by: step 3, step 4

Step 3: RDH5 oxidises 11cROL to 11cRAL
Equation: NAD + RLBP1:11cROL => RLBP1:11cRAL + NADH + H+
Compartment: cytosol
Enzyme or catalyst: RDH5 (CG8888) [endoplasmic reticulum membrane], all-trans-retinol dehydrogenase (NAD+) activity (EC 1.1.1.105)
Where:
  RLBP1:11cRAL = complex of Homologues of RLBP1, 11cRAL
  11cRAL = 11-cis-retinal
PMID: 8884265, 10617778
Followed by: step 5

Step 4: RDH10,11 oxidise 11cROL to 11cRAL
Equation: NADP+ + RLBP1:11cROL => NADPH + RLBP1:11cRAL + H+
Compartment: cytosol
Enzyme or catalyst: RDH10,11 [endoplasmic reticulum membrane], all-trans-retinol dehydrogenase (NADP+) activity (EC 1.1.1.300)
Where:
  RDH10,11 = any of Ldsdh1(1-341), RDH11 (CG30491)
PMID: 12407145, 12036956
Followed by: step 5

Step 5: RLBP1:11cRAL dissociates
Equation: RLBP1:11cRAL => Homologues of RLBP1 + 11cRAL
Compartment: cytosol
PMID: 2542268, 3170584

Step 6: RDH12 reduces atRAL to atROL
Equation: NADPH + atRAL + H+ => NADP+ + atROL
Compartment: cytosol
Enzyme or catalyst: Homologues of RDH12 [photoreceptor inner segment membrane], all-trans-retinol dehydrogenase (NADP+) activity (EC 1.1.1.300)
Where:
  atRAL = all-trans-retinal
  atROL = all-trans-retinol
  Homologues of RDH12 = any of RDH12 (CG30495), Rdh1, RDH12 (CG30491), RDH12 (CG2065), RDH12 (CG2070), RDH12 (CG3842)
PMID: 15865448

Step 7: atROL binds RBP1 to form RBP1:atROL
Equation: fabp(1-135) + atROL => RBP1:atROL
Compartment: cytosol
Where:
  RBP1:atROL = complex of fabp(1-135), atROL
PMID: 11274389

Step 8: CYP4V2 omega-hydroxylates DHA to HDoHE
Equation: NADPH [cytosol] + O2 [cytosol] + H+ [cytosol] + DHA [endoplasmic reticulum membrane] => H2O [cytosol] + NADP+ [cytosol] + HDoHE [endoplasmic reticulum membrane]
Enzyme or catalyst: CYP4V2 (Cyp4c3) [endoplasmic reticulum membrane], oxidoreductase activity, acting on paired donors, with incorporation or reduction of molecular oxygen, NAD(P)H as one donor, and incorporation of one atom of oxygen (EC 1.14.13)
Where:
  DHA = (4Z,7Z,10Z,13Z,16Z,19Z)-docosahexaenoate
  HDoHE = (4Z,7Z,10Z,13Z,16Z,19Z)-22-hydroxydocosahexaenoate
PMID: 22772592, 15042513, 19661213

Participating genes (14): CG10657, CG2065, CG2070, CG30491, CG30495, CG3842, CG8888, Cralbp, Cyp4c3, Ldsdh1, Rdh1, ck, fabp, ninaB